# Cytoskeleton organisation > nuclear dynamics > nuclear movement > SUN-WIP cytoskeleton-nucleoskeleton-linker complex > outer nuclear envelope component WIP

Organism: Solanum tuberosum
Source: MapMan bin assignment (PLAZA 5.0)

Genes assigned to this bin (3):
- LOC102582313 (WPP domain-interacting protein 2-like)
- LOC102592892 (WPP domain-interacting protein 2)
- PGSC0003DMG400028881

Identifier: 20.4.2.1.2
Parent bin: Cytoskeleton organisation > nuclear dynamics > nuclear movement > SUN-WIP cytoskeleton-nucleoskeleton-linker complex
